Glycolysis in Streptomyces apricus

Class: Carbohydrate degradation. Proteins placed by automatic annotation (unreviewed entries).

Sub-pathway: D-glyceraldehyde 3-phosphate and glycerone phosphate from D-glucose
Step 2 of 4: glucose-6-phosphate isomerase (EC 5.3.1.9). Genes: pgi (FGF04_22200, A0A5B0ANP2), pgi (FGF04_22215, A0A5B0ASZ4)
  alpha-D-glucose 6-phosphate = beta-D-fructose 6-phosphate [RHEA:11816]
Step 3 of 4: diphosphate--fructose-6-phosphate 1-phosphotransferase (EC 2.7.1.90). Genes: pfp (FGF04_23205, A0A5B0ATG0)
  beta-D-fructose 6-phosphate + diphosphate = beta-D-fructose 1,6-bisphosphate + phosphate + H(+) [RHEA:13613]
Step 3 of 4: 6-phosphofructokinase (EC 2.7.1.11). Genes: pfkA (FGF04_13065, A0A5B0AZ72), pfkA (FGF04_03005, A0A5B0BKU2)
  beta-D-fructose 6-phosphate + ATP = beta-D-fructose 1,6-bisphosphate + ADP + H(+) [RHEA:16109]
Step 4 of 4: fructose-bisphosphate aldolase (EC 4.1.2.13). Genes: fbaA (FGF04_30355, A0A5B0AIQ7)
  beta-D-fructose 1,6-bisphosphate = D-glyceraldehyde 3-phosphate + dihydroxyacetone phosphate [RHEA:14729]

Sub-pathway: D-glyceraldehyde 3-phosphate from glycerone phosphate
Step 1 of 1: triose-phosphate isomerase (EC 5.3.1.1). Genes: tpiA (FGF04_22230, A0A5B0ARA9), FGF04_12915 (A0A5B0B0S2)
  D-glyceraldehyde 3-phosphate = dihydroxyacetone phosphate [RHEA:18585]

Sub-pathway: pyruvate from D-glyceraldehyde 3-phosphate
Step 2 of 5: phosphoglycerate kinase (EC 2.7.2.3). Genes: pgk (FGF04_22235, A0A5B0ANQ9)
  (2R)-3-phosphoglycerate + ATP = (2R)-3-phospho-glyceroyl phosphate + ADP [RHEA:14801]
Step 3 of 5: phosphoglycerate mutase (2,3-diphosphoglycerate-dependent) (EC 5.4.2.11); phosphoglycerate mutase (2,3-diphosphoglycerate-independent) (EC 5.4.2.12). Genes: FGF04_08840 (A0A5B0BET7), gpmA (FGF04_01690, A0A5B0BPK7)
  (2R)-2-phosphoglycerate = (2R)-3-phosphoglycerate [RHEA:15901]
Step 4 of 5: phosphopyruvate hydratase (EC 4.2.1.11). Genes: eno (FGF04_29125, A0A5B0ANF6)
  (2R)-2-phosphoglycerate = phosphoenolpyruvate + H2O [RHEA:10164]
Step 5 of 5: pyruvate kinase (EC 2.7.1.40). Genes: pyk (FGF04_22615, A0A5B0ANW7), pyk (FGF04_13080, A0A5B0AZU9)
  pyruvate + ATP = phosphoenolpyruvate + ADP + H(+) [RHEA:18157]

Not placed at a step:
Other members. Genes: FGF04_37700 (A0A5A9ZUY9)
